# Lipopolysaccharide biosynthesis - Erwinia tasmaniensis
KEGG pathway eta00540
Organism: Erwinia tasmaniensis (Prokaryotes > Bacteria > Enterobacteria > Erwinia)
Genes are placed on KEGG's reference pathway by orthology. The organism may not use every step.
Class: Metabolism > Glycan biosynthesis and metabolism

[KDO2-lipid A biosynthesis, Raetz pathway, LpxL-LpxM type (module M00060, complete in this genome)]
Step 1: UDP-N-acetyl-alpha-D-glucosamine => UDP-3-O-(3-hydroxytetradecanoyl)-N-acetylglucosamine. (3R)-3-Hydroxytetradecanoyl-[acyl-carrier protein] + UDP-N-acetyl-alpha-D-glucosamine <=> Acyl-carrier protein + UDP-3-O-(3-hydroxytetradecanoyl)-N-acetylglucosamine (R04567, EC 2.3.1.129). Catalysed by UDP-N-acetylglucosamine acyltransferase: lpxA (ETA_09020).
Step 2: UDP-3-O-(3-hydroxytetradecanoyl)-N-acetylglucosamine => UDP-3-O-(3-hydroxytetradecanoyl)-D-glucosamine. UDP-3-O-(3-hydroxytetradecanoyl)-N-acetylglucosamine + H2O <=> UDP-3-O-(3-hydroxytetradecanoyl)-D-glucosamine + Acetate (R04587, EC 3.5.1.108). Catalysed by UDP-3-O-[3-hydroxymyristoyl] N-acetylglucosamine deacetylase: lpxC (ETA_07610).
Step 3: UDP-3-O-(3-hydroxytetradecanoyl)-D-glucosamine => UDP-2,3-bis(3-hydroxytetradecanoyl)glucosamine. UDP-3-O-(3-hydroxytetradecanoyl)-D-glucosamine + (3R)-3-Hydroxytetradecanoyl-[acyl-carrier protein] <=> UDP-2,3-bis(3-hydroxytetradecanoyl)glucosamine + Acyl-carrier protein (R04550, EC 2.3.1.191). Catalysed by UDP-3-O-[3-hydroxymyristoyl] glucosamine N-acyltransferase: lpxD (ETA_09000).
Step 4: UDP-2,3-bis(3-hydroxytetradecanoyl)glucosamine => Lipid X. UDP-2,3-bis(3-hydroxytetradecanoyl)glucosamine + H2O <=> UMP + Lipid X (R04549, EC 3.6.1.54). Catalysed by UDP-2,3-diacylglucosamine hydrolase: lpxH (ETA_24410).
Step 5: UDP-2,3-bis(3-hydroxytetradecanoyl)glucosamine + Lipid X => Lipid A disaccharide. UDP-2,3-bis(3-hydroxytetradecanoyl)glucosamine + Lipid X <=> UDP + Lipid A disaccharide (R04606, EC 2.4.1.182). Catalysed by lipid-A-disaccharide synthase: lpxB (ETA_09030).
Step 6: Lipid A disaccharide => 2,3,2'3'-Tetrakis(3-hydroxytetradecanoyl)-D-glucosaminyl-1,6-beta-D-glucosamine 1,4'-bisphosphate. ATP + Lipid A disaccharide <=> ADP + 2,3,2'3'-Tetrakis(3-hydroxytetradecanoyl)-D-glucosaminyl-1,6-beta-D-glucosamine 1,4'-bisphosphate (R04657, EC 2.7.1.130). Catalysed by tetraacyldisaccharide 4'-kinase: lpxK (ETA_21380).
Step 7: 2,3,2'3'-Tetrakis(3-hydroxytetradecanoyl)-D-glucosaminyl-1,6-beta-D-glucosamine 1,4'-bisphosphate => 3-Deoxy-D-manno-octulosonyl-lipid IV(A). 2,3,2'3'-Tetrakis(3-hydroxytetradecanoyl)-D-glucosaminyl-1,6-beta-D-glucosamine 1,4'-bisphosphate + CMP-3-deoxy-D-manno-octulosonate <=> 3-Deoxy-D-manno-octulosonyl-lipid IV(A) + CMP (R04658, EC 2.4.99.12). Catalysed by 3-deoxy-D-manno-octulosonic-acid transferase: kdtA (ETA_00720).
Step 8: 3-Deoxy-D-manno-octulosonyl-lipid IV(A) => KDO2-lipid IVA. 3-Deoxy-D-manno-octulosonyl-lipid IV(A) + CMP-3-deoxy-D-manno-octulosonate <=> KDO2-lipid IVA + CMP (R05074, EC 2.4.99.13). Catalysed by 3-deoxy-D-manno-octulosonic-acid transferase: kdtA.
Step 9: KDO2-lipid IVA => Lauroyl-KDO2-lipid IV(A). Dodecanoyl-[acyl-carrier protein] + KDO2-lipid IVA <=> Lauroyl-KDO2-lipid IV(A) + Acyl-carrier protein (R05146, EC 2.3.1.241). Catalysed by Kdo2-lipid IVA lauroyltransferase/acyltransferase: htrB (ETA_20600).
Step 10: Lauroyl-KDO2-lipid IV(A) => KDO2-lipid A. Tetradecanoyl-[acp] + Lauroyl-KDO2-lipid IV(A) <=> KDO2-lipid A + Acyl-carrier protein (R05075, EC 2.3.1.243). Catalysed by lauroyl-Kdo2-lipid IVA myristoyltransferase: msbB (ETA_14950).

[Further reactions]
- 1-Dephospho-KDO2-lipid A => 1-PEtN-KDO2-lipid A. Phosphatidylethanolamine + 1-Dephospho-KDO2-lipid A <=> Diacylglycerol + 1-PEtN-KDO2-lipid A (R12202, EC 2.7.8.43). Catalysed by lipid A ethanolaminephosphotransferase: pmrC (ETA_17990).
- Undecaprenyl phosphate alpha-L-Ara4N + 2,3,2'3'-Tetrakis(3-hydroxytetradecanoyl)-D-glucosaminyl-1,6-beta-D-glucosamine 1,4'-bisphosphate => Lipid IIA. Undecaprenyl phosphate alpha-L-Ara4N + 2,3,2'3'-Tetrakis(3-hydroxytetradecanoyl)-D-glucosaminyl-1,6-beta-D-glucosamine 1,4'-bisphosphate <=> Lipid IIA + di-trans,poly-cis-Undecaprenyl phosphate (R09773, EC 2.4.2.43). Catalysed by 4-amino-4-deoxy-L-arabinose transferase: arnT (ETA_23790).
- Lipid IIA => Lipid IIB. Palmitoylphosphatidylcholine + Lipid IIA <=> 2-Acyl-sn-glycero-3-phosphocholine + Lipid IIB (R12206, EC 2.3.1.251). Catalysed by lipid IVA palmitoyltransferase: pagP (ETA_23630).
- 2,3,2'3'-Tetrakis(3-hydroxytetradecanoyl)-D-glucosaminyl-1,6-beta-D-glucosamine 1,4'-bisphosphate => Lipid IVB. Palmitoylphosphatidylcholine + 2,3,2'3'-Tetrakis(3-hydroxytetradecanoyl)-D-glucosaminyl-1,6-beta-D-glucosamine 1,4'-bisphosphate <=> 2-Acyl-sn-glycero-3-phosphocholine + Lipid IVB (R12187, EC 2.3.1.251). Catalysed by lipid IVA palmitoyltransferase: pagP.
- Undecaprenyl phosphate alpha-L-Ara4N + Lipid IVB => Lipid IIB. Undecaprenyl phosphate alpha-L-Ara4N + Lipid IVB <=> Lipid IIB + di-trans,poly-cis-Undecaprenyl phosphate (R12207, EC 2.4.2.43). Catalysed by 4-amino-4-deoxy-L-arabinose transferase: arnT.
- Deacyl-lipid IVA => Deacyl-lipid IVB. Palmitoylphosphatidylcholine + Deacyl-lipid IVA <=> 2-Acyl-sn-glycero-3-phosphocholine + Deacyl-lipid IVB (R12200, EC 2.3.1.251). Catalysed by lipid IVA palmitoyltransferase: pagP.
- KDO2-lipid IVA => (9Z)-Hexadec-9-enoyl-KDO2-lipid IV(A). Hexadecenoyl-[acyl-carrier protein] + KDO2-lipid IVA <=> (9Z)-Hexadec-9-enoyl-KDO2-lipid IV(A) + Acyl-carrier protein (R10906, EC 2.3.1.242). Catalysed by KDO2-lipid IV(A) palmitoleoyltransferase: ddg (ETA_02550).
- (9Z)-Hexadec-9-enoyl-KDO2-lipid IV(A) => Palmitoleoyl-myristoyl-KDO2-lipid A. Tetradecanoyl-[acp] + (9Z)-Hexadec-9-enoyl-KDO2-lipid IV(A) <=> Palmitoleoyl-myristoyl-KDO2-lipid A + Acyl-carrier protein (R12197, EC 2.3.1.243). Catalysed by lauroyl-Kdo2-lipid IVA myristoyltransferase: msbB.
- Undecaprenyl phosphate alpha-L-Ara4N + KDO2-lipid A => alpha-Kdo-(2->4)-alpha-Kdo-(2->6)-[4-P-L-Ara4N]-lipid A. KDO2-lipid A + Undecaprenyl phosphate alpha-L-Ara4N <=> alpha-Kdo-(2->4)-alpha-Kdo-(2->6)-[4-P-L-Ara4N]-lipid A + di-trans,poly-cis-Undecaprenyl phosphate (R09781, EC 2.4.2.43). Catalysed by 4-amino-4-deoxy-L-arabinose transferase: arnT.
- KDO2-lipid A => KDO2-lipid A 1-diphosphate. di-trans,poly-cis-Undecaprenyl diphosphate + KDO2-lipid A <=> di-trans,poly-cis-Undecaprenyl phosphate + KDO2-lipid A 1-diphosphate (R11186, EC 2.7.4.29). Catalysed by Kdo2-lipid A phosphotransferase: ETA_12710.
- KDO2-lipid A => PEtN-KDO2-lipid A. Phosphatidylethanolamine + KDO2-lipid A <=> 1,2-Diacyl-sn-glycerol + PEtN-KDO2-lipid A (R11204, EC 2.7.8.42). Catalysed by KDO II ethanolaminephosphotransferase: ETA_34000.
- KDO2-lipid A => KDO2-lipid A 1-(2-aminoethyl diphosphate). Phosphatidylethanolamine + KDO2-lipid A <=> Diacylglycerol + KDO2-lipid A 1-(2-aminoethyl diphosphate) (R11555, EC 2.7.8.43). Catalysed by lipid A ethanolaminephosphotransferase: pmrC.
- KDO2-lipid A 1-(2-aminoethyl diphosphate) => KDO2-lipid A 1,4'-bis(2-aminoethyl diphosphate). Phosphatidylethanolamine + KDO2-lipid A 1-(2-aminoethyl diphosphate) <=> Diacylglycerol + KDO2-lipid A 1,4'-bis(2-aminoethyl diphosphate) (R11557, EC 2.7.8.43). Catalysed by lipid A ethanolaminephosphotransferase: pmrC.
- KDO2-lipid A => C16-KDO2-lipid A. Palmitoylphosphatidylcholine + KDO2-lipid A <=> 2-Acyl-sn-glycero-3-phosphocholine + C16-KDO2-lipid A (R12211, EC 2.3.1.251). Catalysed by lipid IVA palmitoyltransferase: pagP.
- Octadecanoyl-[acyl-carrier protein] + H. pylori KDO2-lipid IVA <=> Stearoyl-KDO2-lipid IVA + Acyl-carrier protein (R12193, EC 2.3.1.-). Catalysed by Kdo2-lipid IVA lauroyltransferase/acyltransferase: htrB.
- 3-Deoxy-D-manno-octulosonyl-lipid IV(A) + CMP-3-deoxy-D-manno-octulosonate <=> Di[3-deoxy-D-manno-octulosonyl]-lipid IV(A) + CMP (R06285, EC 2.4.99.13). Catalysed by 3-deoxy-D-manno-octulosonic-acid transferase: kdtA.

[Other genes on the map]
- waaC (ETA_00830): Heptosyltransferase I WaaC [K02841; EC 2.4.99.23]
- waaF (ETA_00840): ADP-heptose--lps heptosyltransferase II [K02843; EC 2.4.99.24]
- waaQ (ETA_00770): Putative heptosyl III transferase WaaQ (Glycosyl transferase, family 9) [K02849; EC 2.4.99.25]
- ETA_00760: Glycosyl transferase, group 1 [K02844; EC 2.4.1.-]

[Modules complete in this genome]
- KDO2-lipid A biosynthesis, Raetz pathway, LpxL-LpxM type (M00060)
